One subsystem of AGORA2 Moraxella bovoculi 22581, a genome-scale metabolic model of Moraxella bovoculi 22581, version 2.01: 9 reactions and 17 genes.
Reactions are grouped by the subsystem they have in other AGORA2 strains.

1. Carbamoyl-Phosphate Synthase (Glutamine-Hydrolysing), EC 6.3.5.5
   2 ATP + L-glutamine + H2O + Bicarbonate → 2 ADP + Carbamoyl phosphate + L-glutamate + 2 H+ + phosphate  (cytoplasm)
   Genes: AAX06_RS03695 and AAX06_RS03685
   Rhea 18636; KEGG R00575; MetaNetX MNXR96485

2. aspartate carbamoyltransferase, EC 2.1.3.2
   L-aspartate + Carbamoyl phosphate → N-Carbamoyl-L-aspartate + H+ + phosphate  (cytoplasm)
   Genes: AAX06_RS02665
   Rhea 20016; KEGG R01397; MetaNetX MNXR96080

3. Dihydroorotase, EC 3.5.2.3
   (S)-dihydroorotate + H2O ⇌ N-Carbamoyl-L-aspartate + H+  (cytoplasm)
   Genes: AAX06_RS03495 or AAX06_RS02675
   Rhea 24299; KEGG R01993; MetaNetX MNXR97428

4. CTP Synthase (Glutamine), EC 6.3.4.2
   ATP + L-glutamine + H2O + UTP → ADP + CTP + L-glutamate + 2 H+ + phosphate  (cytoplasm)
   Genes: AAX06_RS08165
   Rhea 26429; KEGG R00573; MetaNetX MNXR96945

5. dihydoorotic acid dehydrogenase (quinone8), EC 1.3.5.2
   (S)-dihydroorotate + Ubiquinone-8 → Orotate + Ubiquinol-8  (cytoplasm)
   Genes: AAX06_RS06635
   MetaNetX MNXR68704

6. Orotidine-5-phosphate pyrophosphate phosphoribosyltransferase, EC 2.4.2.10
   Orotate + 5-Phospho-alpha-D-ribose 1-diphosphate → Orotidine 5-phosphate + Diphosphate  (cytoplasm)
   Genes: AAX06_RS02940
   MetaNetX MNXR69599

7. Orotidine-5-Phosphate Decarboxylase, EC 4.1.1.23
   H+ + Orotidine 5-phosphate → CO2 + UMP  (cytoplasm)
   Genes: AAX06_RS05170
   Rhea 11599; KEGG R00965; MetaNetX MNXR102190

8. dihydroorotic acid (menaquinone-8), EC 1.3.5.2
   (S)-dihydroorotate + Menaquinone 8 → Menaquinol 8 + Orotate  (cytoplasm)
   Genes: AAX06_RS06635
   MetaNetX MNXR26702

9. yUMP synthetase, EC 4.2.1.70
   alpha-D-Ribose 5-phosphate + uracil ⇌ H2O + Pseudouridine 5-phosphate  (cytoplasm)
   Genes: (AAX06_RS10530 and AAX06_RS04990) or (AAX06_RS01055 and AAX06_RS04675 and AAX06_RS06335 and AAX06_RS10075 and AAX06_RS00165 and AAX06_RS02335)
   MetaNetX MNXR70083

Subsystem: Pyrimidine synthesis